Organism: Ananas comosus
Source: MapMan bin assignment (PLAZA 5.0)

Genes assigned to this bin (2):
- Aco004005
- Aco009525

MapMan bin: RNA processing > messenger ribonucleoparticle (mRNP) export > TREX-2 mRNP trafficking complex > centrin component CEN1/2
Identifier: 16.10.2.3
Parent bin: RNA processing > messenger ribonucleoparticle (mRNP) export > TREX-2 mRNP trafficking complex
